Pyridoxamine anabolism

Organism: Malus domestica
Source: Plant Reactome R-MDO-1119303

Inferred computationally, by protein orthology, from the curated rice pathway; names of forms and residue numbers follow that pathway's proteins.

Parent pathway: Cofactor biosyntheses

Steps:

Reaction 1: Pyridoxal kinase
ATP + PXL -> ADP + PXLP
Location: cytosol
Enzyme or catalyst: MD12G0061500, pyridoxal kinase activity (EC 2.7.1.35)
Where:
  PXL = pyridoxal
  PXLP = pyridoxal 5'-phosphate(2-)

Genes (1): MD12G0061500